MapMan bin: Protein translocation > nucleus > nucleocytoplasmic transport > nuclear transport receptor activities > transport karyopherin (TNPO3)
Species: Solanum lycopersicum
Database: MapMan bin assignment (MapMan store resource 539)
Identifier: 23.5.2.1.14
Parent bin: Protein translocation > nucleus > nucleocytoplasmic transport > nuclear transport receptor activities

Genes assigned to this bin (1):
- Solyc02g094610
